Organism: Microvirga flocculans. Proteins placed by automatic annotation (unreviewed entries).

Other members. Genes: GGR34_002175 (A0A7W6IFI0)

Pathway: purine nucleoside salvage (purine metabolism) in Microvirga flocculans.
